Oculimacula yallundae CBS 49480 (Ocuya1)
========================================

Carbohydrate-active enzymes of this genome, by CAZy family (JGI protein ids).
Taxonomy ID: 86028
Lineage: cellular organisms; Eukaryota; Opisthokonta; Fungi; Dikarya; Ascomycota; saccharomyceta; Pezizomycotina; leotiomyceta; sordariomyceta; Leotiomycetes; Helotiales; Ploettnerulaceae; Oculimacula
PMID: 39266695
Glycoside Hydrolases (GH) in 327 proteins; GlycosylTransferases (GT) in 127 proteins; Polysaccharide Lyases (PL) in 10 proteins; Carbohydrate Esterases (CE) in 45 proteins; Auxiliary Activitys (AA) in 101 proteins; Carbohydrate-Binding Modules (CBM) in 93 proteins

GH1 (2): 8698; 14646
GH2 (5): 9912; 15413; 10183; 14955; 12261
GH3 (23): 9933; 9896; 13426; 10093; 8085; 15773; 6168; 9047; 9743; 998; 4306; 15775; 5628; 3276; 10244; 12717; 8222; 15522; 15861; 71; 10752; 5888; 5260
GH5 (18): 11210; 6565; 12334; 9814; 1841; 2088; 11802; 11284; 2727; 5474; 14685; 15694; 1925; 7856; 13862; 594; 3581; 5146
GH5+CBM1 (1): 7407
GH6 (2): 13189; 7829
GH7 (7): 10873; 16552; 8977; 4636; 3731; 14252; 3590
GH7+CBM1 (1): 5958
GH10 (4): 15669; 7789; 14166; 13157
GH10+CBM1 (1): 14710
GH11 (6): 4834; 8846; 6872; 3588; 11322; 7590
GH11+CBM1 (1): 7927
GH12 (5): 2821; 3810; 2846; 51; 5912
GH13 (6): 314; 14951; 7127; 2681; 6284; 9508
GH13+GH133 (1): 12047
GH13+GT5 (1): 5870
GH15 (1): 9754
GH15+CBM20 (1): 13249
GH16 (24): 2323; 496; 8757; 3407; 4573; 9272; 5708; 12374; 1679; 8047; 12651; 5646; 177; 16328; 15527; 7070; 4711; 12129; 9034; 13327; 7366; 9800; 7777; 1403
GH17 (6): 13046; 13145; 6770; 11952; 6219; 11661
GH18 (11): 5590; 11704; 1979; 14439; 5274; 2963; 16188; 12773; 3520; 2160; 8932
GH18+CBM1 (1): 9358
GH18+CBM18+GH18 (1): 11198
GH20 (3): 4286; 9062; 15719
GH25 (1): 6810
GH27 (6): 13326; 16559; 439; 8835; 14706; 3589
GH27+CBM1 (1): 5449
GH27+CBM13 (1): 1646
GH28 (3): 12704; 14477; 4462
GH29 (1): 15654
GH30 (1): 15380
GH30+CBM1 (2): 14673; 2509
GH31 (8): 1972; 12765; 7824; 16412; 10212; 2740; 2853; 7573
GH32 (3): 7481; 12381; 8280
GH35 (3): 8604; 13776; 8054
GH36 (1): 7487
GH37 (1): 12902
GH38 (2): 14029; 11849
GH39 (1): 2742
GH43 (6): 14648; 8255; 8737; 12614; 13904; 6058
GH43+CBM35 (2): 6965; 7632
GH43+CBM6 (1): 2137
GH43+CBM6+CBM1 (1): 4742
GH43+CBM91 (1): 7954
GH43+CBM91+CBM1 (2): 14203; 5636
GH43+CBMnc (1): 9430
GH43+GH43 (1): 11209
GH45+CBM1 (1): 13962
GH47 (8): 5545; 3775; 6116; 4171; 7498; 11707; 5295; 5954
GH51 (3): 6178; 12660; 6698
GH53 (1): 3418
GH54+CBM42 (1): 16181
GH55 (12): 9477; 2363; 3248; 8268; 9478; 1389; 8382; 9692; 14539; 11226; 9502; 15631
GH63 (1): 15829
GH64 (2): 5144; 9940
GH65+CBMnc (1): 10629
GH67 (1): 10110
GH71 (1): 11850
GH72 (6): 1232; 14846; 5697; 7869; 15213; 14726
GH72+CBM43 (2): 11668; 5047
GH74+CBM1 (1): 7939
GH75 (1): 4961
GH76 (13): 433; 10397; 14216; 3768; 13146; 7790; 14363; 7925; 7163; 11236; 6230; 7466; 15512
GH78 (9): 9201; 7657; 5026; 10791; 6391; 16585; 7382; 6773; 112
GH79 (4): 9921; 7633; 1188; 9922
GH81 (1): 383
GH88 (1): 12333
GH89 (1): 14997
GH92 (3): 6978; 15556; 3241
GH93 (4): 11518; 2134; 15666; 8880
GH95 (1): 1224
GH105 (2): 1106; 9691
GH106 (1): 9354
GH114 (2): 1047; 15034
GH114+CBM1 (1): 10312
GH115 (2): 5607; 7931
GH125 (3): 13425; 1641; 1784
GH127 (1): 15931
GH128 (6): 12307; 9788; 2095; 961; 5622; 2308
GH131 (1): 12685
GH131+CBM1 (1): 12878
GH132 (2): 9031; 11904
GH135 (3): 8036; 3543; 1645
GH139 (1): 3855
GH141 (1): 1953
GH146+CBM1 (1): 2736
GH152 (2): 9304; 15386
GH154 (2): 12330; 15892
GH195 (1): 167
GHnc (13): 5555; 3458; 15854; 13191; 10804; 10095; 13236; 3065; 7791; 14052; 10501; 12432; 8381
GT1 (16): 9167; 14301; 4784; 7318; 10412; 11763; 5057; 9177; 12818; 14213; 6574; 10113; 14416; 8637; 10541; 10792
GT2 (16): 3283; 2454; 9926; 12870; 3811; 11935; 13566; 8397; 10999; 1997; 7156; 1333; 6814; 53; 13568; 4645
GT3 (1): 5668
GT4 (9): 15255; 11259; 1906; 1649; 941; 13981; 2092; 14355; 1901
GT8 (8): 7909; 8226; 4768; 10735; 10924; 9641; 11109; 5911
GT15 (4): 13487; 668; 5894; 5793
GT20 (3): 12077; 4437; 11793
GT21 (1): 4333
GT22 (4): 16336; 4112; 15089; 9058
GT24 (1): 4502
GT31 (4): 1326; 7812; 9186; 8802
GT32 (7): 1927; 7478; 15254; 6605; 5436; 925; 16443
GT33 (1): 7248
GT34 (2): 2325; 12645
GT35 (1): 9147
GT39 (3): 2548; 2584; 3320
GT41 (1): 8203
GT48 (2): 11666; 11667
GT50 (1): 7705
GT57 (2): 4941; 14027
GT58 (1): 13762
GT59 (1): 6960
GT62 (3): 13359; 10466; 12135
GT64 (1): 1064
GT66 (1): 13929
GT69 (2): 13939; 4904
GT71 (2): 5949; 9570
GT76 (1): 780
GT90 (5): 11292; 10799; 16360; 596; 1043
GTnc (22): 9273; 16330; 12907; 3403; 15538; 11770; 8627; 15529; 15474; 8863; 7666; 5581; 14606; 11730; 12033; 1527; 5664; 3242; 3203; 3408; 15311; 12128
PL1 (2): 5608; 830
PL3 (4): 13983; 7306; 5187; 6236
PL4 (2): 2924; 9044
PL20 (1): 8450
PL26 (1): 11842
CE1 (6): 5621; 12312; 8768; 8764; 2894; 2021
CE3 (2): 6495; 4395
CE4 (1): 7383
CE5 (16): 9998; 3164; 15156; 4619; 7150; 1149; 6751; 6270; 1293; 14048; 14789; 11656; 4767; 2847; 14927; 3554
CE5+CBM1 (1): 7926
CE8 (3): 5288; 753; 12507
CE8+CE8+CE8+CE8+CE8 (1): 16115
CE9 (2): 10724; 5889
CE12 (2): 2510; 7409
CE15 (1): 1205
CE16 (3): 8951; 11264; 9885
CEnc (2): 15414; 10192
AA1 (13): 12788; 3479; 2675; 11331; 13650; 3666; 4987; 4898; 2623; 11217; 6025; 1658; 14019
AA2 (5): 4653; 13270; 14691; 11961; 12181
AA3 (33): 14113; 621; 13441; 15704; 6787; 1283; 3; 10218; 2379; 13813; 13978; 13285; 5313; 3663; 9395; 7224; 12311; 15708; 1235; 13440; 8400; 13284; 5771; 1515; 4405; 10117; 333; 14771; 13735; 193; 11761; 4597; 15742
AA4 (1): 9791
AA5 (8): 15724; 2714; 3406; 14675; 5387; 4295; 7384; 16417
AA6 (1): 3965
AA7 (3): 16481; 5571; 8870
AA8 (4): 1071; 9985; 5063; 5883
AA8+AA12 (1): 6452
AA8+AA3 (1): 189
AA8+AA3+CBM1 (1): 13959
AA9 (11): 16152; 5267; 2835; 14934; 12683; 2186; 13884; 2560; 9234; 14300; 16349
AA9+CBM1 (4): 7807; 2409; 8755; 9418
AA11 (2): 10103; 5974
AA11+CBM18 (2): 14299; 7517
AA12 (3): 1673; 7035; 15844
AA16 (2): 7977; 6248
AA16+CBM1 (1): 14593
CBM1 (3): 9054; 11841; 14129
CBM1+GH10 (2): 15755; 16102
CBM1+GH35 (1): 1225
CBM1+GH5 (1): 12686
CBM1+GH6 (1): 12684
CBM1+GH62 (2): 10220; 2492
CBM1+GH93 (1): 6585
CBM18 (3): 2645; 6724; 9270
CBM18+CBM18 (1): 9801
CBM18+CBM18+AA5 (1): 3027
CBM18+CBM18+CBM18+CBM18+CBM18 (1): 1184
CBM18+CBM18+GH18 (2): 13938; 1182
CBM18+CBM18+GH18+CBM18 (1): 16512
CBM18+CBM18+GH18+CBM18+CBM18 (2): 9799; 14656
CBM18+CE4+CBM18+CBM18+CBM18 (1): 16464
CBM18+GH16 (1): 14364
CBM18+GH18 (2): 14833; 9242
CBM21 (1): 4707
CBM32+CBM32+AA5 (1): 10321
CBM48 (2): 13381; 11030
CBM48+GH13 (1): 2772
CBM50 (2): 7052; 3401
CBM50+CBM18 (1): 1388
CBM50+CBM18+CBM18+CBM18 (1): 2365
CBM50+CBM50 (2): 12306; 9241
CBM50+CBM50+CBM50 (3): 9240; 14834; 7699
CBM50+CBM50+CBM50+CBM50 (1): 14438
CBM50+CBM50+CBM50+CBM50+CBM50+CBM50+GHnc (1): 13374
CBM50+CBM50+GHnc (1): 11516
CBM52 (1): 13190
CBM63 (1): 2878
CBM87+CE18 (4): 13980; 1900; 1904; 6280
CBMnc (2): 6947; 15952